Glycolysis in Kineobactrum sediminis

Class: Carbohydrate degradation. Proteins placed by automatic annotation (unreviewed entries).

Sub-pathway: D-glyceraldehyde 3-phosphate and glycerone phosphate from D-glucose
Step 2 of 4: glucose-6-phosphate isomerase (EC 5.3.1.9). Genes: pgi (CWI75_17055, A0A2N5XYC9)
  alpha-D-glucose 6-phosphate = beta-D-fructose 6-phosphate [RHEA:11816]
Step 3 of 4: diphosphate--fructose-6-phosphate 1-phosphotransferase (EC 2.7.1.90). Genes: pfp (CWI75_00540, A0A2N5Y663)
  beta-D-fructose 6-phosphate + diphosphate = beta-D-fructose 1,6-bisphosphate + phosphate + H(+) [RHEA:13613]
Step 4 of 4: fructose-bisphosphate aldolase (EC 4.1.2.13). Genes: CWI75_08360 (A0A2N5Y2I0), CWI75_04025 (A0A2N5Y576)
  beta-D-fructose 1,6-bisphosphate = D-glyceraldehyde 3-phosphate + dihydroxyacetone phosphate [RHEA:14729]

Sub-pathway: D-glyceraldehyde 3-phosphate from glycerone phosphate
Step 1 of 1: triose-phosphate isomerase (EC 5.3.1.1). Genes: tpiA (CWI75_00755, A0A2N5Y6C4)
  D-glyceraldehyde 3-phosphate = dihydroxyacetone phosphate [RHEA:18585]

Sub-pathway: pyruvate from D-glyceraldehyde 3-phosphate
Step 2 of 5: phosphoglycerate kinase (EC 2.7.2.3). Genes: pgk (CWI75_04020, A0A2N5Y5W8)
  (2R)-3-phosphoglycerate + ATP = (2R)-3-phospho-glyceroyl phosphate + ADP [RHEA:14801]
Step 3 of 5: phosphoglycerate mutase (2,3-diphosphoglycerate-dependent) (EC 5.4.2.11); phosphoglycerate mutase (2,3-diphosphoglycerate-independent) (EC 5.4.2.12). Genes: gpmI (CWI75_02780, A0A2N5Y7B4)
  (2R)-2-phosphoglycerate = (2R)-3-phosphoglycerate [RHEA:15901]
Step 4 of 5: phosphopyruvate hydratase (EC 4.2.1.11). Genes: eno (CWI75_11065, A0A2N5Y1M6)
  (2R)-2-phosphoglycerate = phosphoenolpyruvate + H2O [RHEA:10164]
Step 5 of 5: pyruvate kinase (EC 2.7.1.40). Genes: pyk (CWI75_04225, A0A2N5Y595)
  pyruvate + ATP = phosphoenolpyruvate + ADP + H(+) [RHEA:18157]
